Vitamin B12 metabolism in Veillonella ratti ACS 216 V Col6b
Subsystem of AGORA2 Veillonella ratti ACS 216 V Col6b, a genome-scale metabolic model of Veillonella ratti ACS 216 V Col6b, version 2.01. It holds 31 reactions and 39 genes.

reaction | equation | compartment | EC | gene rule | PMID
Cobinamide adenyltransferase | ATP + Cobinamide + proton ⇌ Adenosyl cobinamide + triphosphate(5-) | cytosol | 2.5.1.17 | (g.28045.CDS.733 or g.28045.CDS.1585) or (g.28045.CDS.567 or g.28045.CDS.226) | -
adenosylcobinamide amidohydrolase | adenosyl-cobyric acid + 1-Aminopropan-2-ol ⇌ Adenosyl cobinamide + Water | cytosol | 3.5.1.90 | g.28045.CDS.976 | -
Adenosyl cobinamide kinase | Adenosyl cobinamide + ATP → Adenosyl cobinamide phosphate + ADP + proton | cytosol | 2.7.1.156 | g.28045.CDS.1675 | -
Adenosyl cobinamide phosphate guanyltransferase | Adenosyl cobinamide phosphate + GTP + proton → Adenosine-GDP-cobinamide + Diphosphate | cytosol | 2.7.1.156 | 883156.3.1811_35.peg | -
Adenosylcobalamin 5-phosphate synthase | Adenosine-GDP-cobinamide + N1-(alpha-D-ribosyl)-5,6-dimethylbenzimidazole → Adenosylcobalamin + GMP + proton | cytosol | 3.1.3.73 | 883156.3.1814_38.peg | -
Adenosyl cobinamide kinase (GTP) | Adenosyl cobinamide + GTP → Adenosyl cobinamide phosphate + GDP + proton | cytosol | 2.7.1.156 | g.28045.CDS.1675 | -
precorrin-3B C17-methyltransferase | S-Adenosyl-L-methionine + cobalt-precorrin 3 → S-Adenosyl-L-homocysteine + cobalt-precorrin 4 | cytosol | 2.1.1.131 | 883156.3.122_8.peg or 883156.3.123_7.peg | -
S adenosyl L methionine precorrin 1 C methyltransferase | S-Adenosyl-L-methionine + Precorrin 1 ⇌ S-Adenosyl-L-homocysteine + dihydrosirohydrochlorin | cytosol | - | g.28045.CDS.1882 | -
S adenosyl L methionine uroporphyrinogen III C methyltransferase | S-Adenosyl-L-methionine + Uroporphyrinogen III ⇌ S-Adenosyl-L-homocysteine + proton + Precorrin 1 | cytosol | - | g.28045.CDS.1882 | -
precorrin-2 C20-methyltransferase | S-Adenosyl-L-methionine + dihydrosirohydrochlorin → S-Adenosyl-L-homocysteine + proton + Precorrin 3 A | cytosol | 2.1.1.130 | 883156.3.112.peg | -
sirohydrochlorin cobaltochelatase | Co2+ + dihydrosirohydrochlorin → cobalt-precorrin 2 + 3 proton | cytosol | 4.99.1.3 | 883156.3.peg.113 or 883156.3.peg.114 or 883156.3.peg.116 | -
sirohydrochlorin dehydrogenase (NAD) | dihydrosirohydrochlorin + Nicotinamide adenine dinucleotide → proton + Nicotinamide adenine dinucleotide - reduced + sirohydrochlorin | cytosol | 1.3.1.76, 2.1.1.107 | 883156.3.1369_2.peg | -
sirohydrochlorin cobaltochelatase, irreversible | Co2+ + sirohydrochlorin → cobalt-precorrin 2 + proton | cytosol | 4.99.1.3 | 883156.3.113_3.peg or 883156.3.114_3.peg or 883156.3.116_3.peg | -
Precorrin-5 C1-methyltransferase, step 2 | S-Adenosyl-L-methionine + Cobalt-precorrin-5b → S-Adenosyl-L-homocysteine + cobalt-precorrin 6 | cytosol | - | 883156.3.127_14.peg | -
precorrin-6A reductase | cobalt-precorrin 6 + proton + Nicotinamide adenine dinucleotide phosphate - reduced → cobalt-dihydro-precorrin 6 + Nicotinamide adenine dinucleotide phosphate | cytosol | 1.3.1.54 | 883156.3.121_16.peg | -
precorrin-6Y C5,15-methyltransferase (decarboxylating) | 2 S-Adenosyl-L-methionine + cobalt-dihydro-precorrin 6 → 2 S-Adenosyl-L-homocysteine + Carbon dioxide + cobalt-precorrin 8 + proton | cytosol | 2.1.1.132 | 883156.3.126_22.peg | -
precorrin-8X methylmutase | cobalt-precorrin 8 ⇌ Cobyrinate | cytosol | 5.4.1.2 | 883156.3.120_25.peg | -
Cob(II)yrinate a,c-diamide synthase (glutamine-hydrolysing) | 2 ATP + Cobyrinate + 2 L-glutamine + Water → 2 ADP + Cob(II)yrinate a,c diamide + 2 L-glutamate + proton + Diphosphate | cytosol | 6.3.1.- | 883156.3.111_28.peg | -
cob(II)yrinic acid a,c-diamide reductase | 2 Cob(II)yrinate a,c diamide + Nicotinamide adenine dinucleotide - reduced → 2 Cob(I)yrinate a,c diamide + proton + Nicotinamide adenine dinucleotide | cytosol | 1.16.8.1 | 883156.3.peg.110 or 883156.3.peg.1809 or 883156.3.peg.371 or 883156.3.peg.599 | -
cob(I)yrinic acid a,c-diamide adenosyltransferase | ATP + Cob(I)yrinate a,c diamide + proton → Adenosyl cobyrinate diamide + triphosphate(5-) | cytosol | 2.5.1.17 | 883156.3.110_29.peg or 883156.3.1809_31.peg or 883156.3.371_29.peg or 883156.3.599_31.peg | -
adenosylcobyric acid synthase (glutamine-hydrolysing) | Adenosyl cobyrinate diamide + 4 ATP + 4 L-glutamine + 4 Water → adenosyl-cobyric acid + 4 ADP + 4 L-glutamate + 4 proton + 4 hydrogenphosphate | cytosol | 6.3.5.10 | 883156.3.1812.peg | -
adenosylcobinamide-phosphate synthase | adenosyl-cobyric acid + D-1-Aminopropan-2-ol O-phosphate + ATP → Adenosyl cobinamide phosphate + ADP + proton + hydrogenphosphate | cytosol | 6.3.1.10 | 883156.3.1813_33.peg | -
precorrin-3B C17-methyltransferase | S-Adenosyl-L-methionine + Precorrin 3B → S-Adenosyl-L-homocysteine + 3 proton + Precorrin 4 | cytosol | 2.1.1.131 | 883156.3.122_8.peg or 883156.3.123_7.peg | -
precorrin-4 C11-methyltransferase | S-Adenosyl-L-methionine + Precorrin 4 → S-Adenosyl-L-homocysteine + proton + Precorrin 5 | cytosol | 2.1.1.133 | 883156.3.124.peg | -
precorrin-6A reductase | proton + Nicotinamide adenine dinucleotide phosphate - reduced + Precorrin 6A → Nicotinamide adenine dinucleotide phosphate + Precorrin 6B | cytosol | 1.3.1.54 | 883156.3.121_16.peg | -
precorrin-6Y C5,15-methyltransferase (decarboxylating) | 2 S-Adenosyl-L-methionine + Precorrin 6B → 2 S-Adenosyl-L-homocysteine + Carbon dioxide + 2 proton + Precorrin 8 | cytosol | 2.1.1.132 | 883156.3.125_20.peg | -
precorrin-8X methylmutase | proton + Precorrin 8 → Hydrogenobyrinate | cytosol | 5.4.1.2 | 883156.3.120_25.peg | -
Hydrogenobyrinate  <=> Hydrogenobyrinate a,c diamide | 2 ATP + 2 L-glutamine + Water + Hydrogenobyrinate → 2 ADP + 2 L-glutamate + proton + Hydrogenobyrinate a,c diamide + Diphosphate | cytosol | 6.3.5.9, 6.3.5.11 | 883156.3.111_28.peg | -
cobaltochelatase | ATP + Co2+ + Water + Hydrogenobyrinate a,c diamide → ADP + Cob(II)yrinate a,c diamide + 3 proton + hydrogenphosphate | cytosol | 6.6.1.2 | 883156.3.1649_48_47.peg or 883156.3.1649_48_47.peg or 883156.3.1650_48_47.peg or 883156.3.1650_48_47.peg | -
alpha-ribazole 5-phosphate phosphatase | N1-(5-Phospho-alpha-D-ribosyl)-5,6-dimethylbenzimidazole + Water → hydrogenphosphate + N1-(alpha-D-ribosyl)-5,6-dimethylbenzimidazole | cytosol | 3.1.3.- | - | -
threonine-phosphate decarboxylase | proton + L-Threonine O-3-phosphate → D-1-Aminopropan-2-ol O-phosphate + Carbon dioxide | cytosol | 4.1.1.81 | 883156.3.1816.peg | -

Genes: 883156.3.1811_35.peg, g.28045.CDS.976, 883156.3.1813_33.peg, 883156.3.1812.peg, g.28045.CDS.1675, 883156.3.1814_38.peg, g.28045.CDS.733, g.28045.CDS.1585, g.28045.CDS.567, g.28045.CDS.226, 883156.3.1649_48_47.peg, 883156.3.1650_48_47.peg, 883156.3.122_8.peg, 883156.3.123_7.peg, 883156.3.127_14.peg, 883156.3.126_22.peg, 883156.3.121_16.peg, 883156.3.120_25.peg, 883156.3.110_29.peg, 883156.3.1809_31.peg, 883156.3.371_29.peg, 883156.3.599_31.peg, 883156.3.peg.110, 883156.3.peg.1809, 883156.3.peg.371, 883156.3.peg.599, 883156.3.111_28.peg, g.28045.CDS.1882, 883156.3.124.peg, 883156.3.112.peg, 883156.3.125_20.peg, 883156.3.peg.113, 883156.3.peg.114, 883156.3.peg.116, 883156.3.113_3.peg, 883156.3.114_3.peg, 883156.3.116_3.peg, 883156.3.1369_2.peg, 883156.3.1816.peg